Organism: Halanaerobium praevalens DSM 2228. Proteins placed by automatic annotation (unreviewed entries).

Sub-pathway: acetyl-CoA from acetate
Step 1 of 2: acetate kinase (EC 2.7.2.1). Genes: ackA (Hprae_0079, E3DLX9), ackA (Hprae_0773, E3DQV2)
  acetate + ATP = acetyl phosphate + ADP [RHEA:11352]

Pathway: acetyl-CoA biosynthesis (metabolic intermediate biosynthesis) in Halanaerobium praevalens DSM 2228.
